Nicotinate and nicotinamide metabolism - Streptacidiphilus sp. P02-A3a
KEGG pathway strh00760
Organism: Streptacidiphilus sp. P02-A3a (Prokaryotes > Bacteria > Actinomycetota > Streptacidiphilus)
Derived from the reference map by orthology, which does not show that the pathway is active here.
Class: Metabolism > Metabolism of cofactors and vitamins

## NAD biosynthesis, aspartate => quinolinate => NAD (module M00115, complete in this genome)
1. L-Aspartate => Iminoaspartate. L-Aspartate + Oxygen <=> Iminoaspartate + Hydrogen peroxide (R00481, EC 1.4.3.16). Catalysed by L-aspartate oxidase: GXP74_36905.
2. Iminoaspartate => Quinolinate. Quinolinate + 2 H2O + Orthophosphate <=> Iminoaspartate + Glycerone phosphate (R04292, EC 2.5.1.72). Catalysed by quinolinate synthase: nadA (GXP74_09875).
3. Quinolinate => Nicotinate D-ribonucleotide. Nicotinate D-ribonucleotide + Diphosphate + CO2 <=> Quinolinate + 5-Phospho-alpha-D-ribose 1-diphosphate (R03348, EC 2.4.2.19). Catalysed by nicotinate-nucleotide pyrophosphorylase (carboxylating): GXP74_36900.
4. Nicotinate D-ribonucleotide <=> Deamino-NAD+. ATP + Nicotinate D-ribonucleotide <=> Diphosphate + Deamino-NAD+ (R03005, EC 2.7.7.18). Catalysed by nicotinate-nucleotide adenylyltransferase: GXP74_07930.
5. Deamino-NAD+ => NAD+. ATP + Deamino-NAD+ + Ammonia <=> AMP + Diphosphate + NAD+ (R00189, EC 6.3.1.5). Catalysed by NAD+ synthase: nadE (GXP74_23675). Alternatively: ATP + Deamino-NAD+ + L-Glutamine + H2O <=> AMP + Diphosphate + NAD+ + L-Glutamate (R00257, EC 6.3.5.1). Catalysed by NAD+ synthase (glutamine-hydrolysing): GXP74_09455.

## Further reactions
- Maleic acid <=> Fumarate (R01087, EC 5.2.1.1). Catalysed by maleate isomerase: GXP74_02620.
- Succinate semialdehyde => Succinate. Succinate semialdehyde + NAD+ + H2O <=> Succinate + NADH + H+ (R00713, EC 1.2.1.16). Catalysed by succinate-semialdehyde dehydrogenase / glutarate-semialdehyde dehydrogenase: GXP74_23445, GXP74_34970.
- Succinate semialdehyde => Succinate. Succinate semialdehyde + NADP+ + H2O <=> Succinate + NADPH + H+ (R00714, EC 1.2.1.16, 1.2.1.79). Catalysed by succinate-semialdehyde dehydrogenase / glutarate-semialdehyde dehydrogenase: GXP74_23445, GXP74_34970.
- Nicotinate D-ribonucleotide <=> Nicotinate. Nicotinate D-ribonucleotide + Diphosphate + ADP + Orthophosphate <=> Nicotinate + 5-Phospho-alpha-D-ribose 1-diphosphate + ATP + H2O + H+ (R01724, EC 6.3.4.21). Catalysed by nicotinate phosphoribosyltransferase: GXP74_06430.
- Nicotinate D-ribonucleotide => Nicotinate D-ribonucleoside. Nicotinate D-ribonucleotide + H2O <=> Nicotinate D-ribonucleoside + Orthophosphate (R03346, EC 3.1.3.5). Catalysed by 5'-nucleotidase: GXP74_06590.
- Nicotinate D-ribonucleoside <=> Nicotinate. Nicotinate D-ribonucleoside + Orthophosphate <=> Nicotinate + alpha-D-Ribose 1-phosphate + H+ (R02295, EC 2.4.2.1). Catalysed by purine-nucleoside phosphorylase: GXP74_05735.
- Deamino-NAD+ => Nicotinate D-ribonucleotide. Deamino-NAD+ + H2O <=> AMP + Nicotinate D-ribonucleotide (R03004, EC 3.6.1.22). Catalysed by NAD+ diphosphatase: nudC (GXP74_05490).
- Nicotinamide => Nicotinate. Nicotinamide + H2O <=> Nicotinate + Ammonia (R01268, EC 3.5.1.19). Catalysed by nicotinamidase/pyrazinamidase: GXP74_06425, GXP74_23105.
- NAD+ => Nicotinamide D-ribonucleotide. NAD+ + H2O <=> AMP + Nicotinamide D-ribonucleotide (R00103, EC 3.6.1.22). Catalysed by NAD+ diphosphatase: nudC.
- Nicotinamide D-ribonucleotide <=> NAD+. ATP + Nicotinamide D-ribonucleotide <=> Diphosphate + NAD+ (R00137, EC 2.7.7.18). Catalysed by nicotinate-nucleotide adenylyltransferase: GXP74_07930.
- NAD+ => NADP+. ATP + NAD+ <=> ADP + NADP+ (R00104, EC 2.7.1.23). Catalysed by NAD+ kinase: GXP74_30265.
- NAD+ => Nicotinamide. NAD+ + Histone N6-acetyl-L-lysine + H2O <=> Nicotinamide + Histone-L-lysine + O-Acetyl-ADP-ribose + H+ (R10633, EC 2.3.1.286). Catalysed by NAD-dependent protein deacetylase/lipoamidase: GXP74_12920.
- NAD+ => Nicotinamide. NAD+ + Protein N6-acetyl-L-lysine + H2O <=> Nicotinamide + Protein lysine + O-Acetyl-ADP-ribose + H+ (R10634, EC 2.3.1.286). Catalysed by NAD-dependent protein deacetylase/lipoamidase: GXP74_12920.
- Nicotinamide D-ribonucleotide => Nicotinate D-ribonucleotide. Nicotinamide D-ribonucleotide + H2O <=> Nicotinate D-ribonucleotide + Ammonia (R02322, EC 3.5.1.42). Catalysed by nicotinamide-nucleotide amidase: GXP74_32435.
- Nicotinamide D-ribonucleotide => Nicotinamide-beta-riboside. Nicotinamide D-ribonucleotide + H2O <=> Nicotinamide-beta-riboside + Orthophosphate (R02323, EC 3.1.3.5). Catalysed by 5'-nucleotidase: GXP74_06590.
- Nicotinamide-beta-riboside <=> Nicotinamide. Nicotinamide-beta-riboside + Orthophosphate <=> Nicotinamide + alpha-D-Ribose 1-phosphate (R02294, EC 2.4.2.1). Catalysed by purine-nucleoside phosphorylase: GXP74_05735.

## Compounds on the reference map, across all species
NAD+; NADP+; Pyruvate; Succinate; L-Aspartate; Glycerone phosphate; Fumarate; Nicotinamide; Propanoate; Succinate semialdehyde; Nicotinate; 4-Aminobutanoate; Nicotinamide D-ribonucleotide; Nicotine; Deamino-NAD+; 2,3-Dimethylmaleate; 6-Hydroxynicotinate; (S)-6-Hydroxynicotine; 2,5-Dihydroxypyridine; Nicotinate D-ribonucleotide; 6-Hydroxypseudooxynicotine; Maleic acid; Maleamate; Methylitaconate; 1-Methylnicotinamide; 2-Methyleneglutarate; (R)-6-Hydroxynicotine; 2,6-Dihydroxypyridine; Nicotinamide-beta-riboside; 2,3,6-Trihydroxypyridine; (2R,3S)-2,3-Dimethylmalate; Quinolinate; 6-Oxo-1,4,5,6-tetrahydronicotinate; Nicotinurate; Iminoaspartate; Nicotinate D-ribonucleoside; N1-Methyl-2-pyridone-5-carboxamide; N1-Methyl-4-pyridone-5-carboxamide; 1-Methylpyrrolinium; 2,6-Dihydroxynicotinate; 2,6-Dihydroxypseudooxynicotine; 4-Methylaminobutyrate; 2,6-Dihydroxy-N-methylmyosmine; Blue pigment; 2-Formylglutarate; (R)-Nicotine; (S)-2-(Hydroxymethyl)glutarate; N-Formylmaleamic acid; 4-Oxo-1-(3-pyridyl)-1-butanone; 3-Succinoylpyridine; 6-Hydroxy-3-succinoylpyridine; Pseudooxynicotine; 3,3'-Bipyridine-2,2',5,5',6,6'-hexol; 5-(N-Methyl-4,5-dihydro-1H-pyrrol-2-yl)pyridin-2-ol; N-Methylmyosmine

## Modules complete in this genome
- NAD biosynthesis, aspartate => quinolinate => NAD (M00115)

## Related pathways
- Citrate cycle (TCA cycle); Alanine, aspartate and glutamate metabolism; Tryptophan metabolism; Pyruvate metabolism; C5-Branched dibasic acid metabolism
